Organism: Spirodela polyrhiza
Source: MapMan bin assignment (MapMan store resource 545)

Genes assigned to this bin (1):
- spipo6g0001100

MapMan bin: External stimuli response > multi-stress > regulatory stress-responsive protein (TSPO)
Identifier: 26.12.1
Parent bin: External stimuli response > multi-stress
